seleno-amino acid detoxification and volatilization III

Organism: Manihot esculenta
Source: CassavaCyc enzyme list, placed on PMN pathways by enzyme name (computationally predicted pathway/genome database)

Identifier: PWY-6933
Synonyms: Se volatilization III; Se-amino acid detoxification and volatilization III; selenium volatilization III; seleno-compound volatilization III; dimethyldiselenide biosynthesis; DMeDSe biosynthesis; DMDSe biosynthesis
Pathway class: Seleno-Amino Acid Detoxification
Linked pathways: L-selenocysteine -> seleno-amino acid biosynthesis (plants)
Evidence in the reference record: computational

Summary (from the reference record of this pathway):
General Background Selenium is an essential micronutrient for animals and humans but has not yet been proven to be an essential micronutrient for land plants [PMID 11683552, 16307305]. There is evidence, however, of Chlamydomonas proteins that contains a selenocysteine residue suggesting that algal species might also require Se0 [PMID 17105189, 12110581]. The health requirement of Se0 for humans and animals can be met by crops and forage plants that contain selenocompounds. Helianthus annuus among the oilseed crops was shown to be a good source for this micronutrient [PMID 15012198]. In addition, there is evidence that certain seleno-compounds, including selenomethylselenocysteine, have anti-carcinogenic properties [PMID 21213327, 14748935]. Despite its importance as a micronutrient, higher concentrations of Se0 are toxic to humans, other animals, and plants largely because transporters and enzymes involved in sulfur and sulfo-compound metabolism can often erroneously substitute Se0 for sulfur and can misincorporate seleno-amino acids into proteins [PMID 21913064, 12753978, 16661781]. In general, plants take up both selenate and selenite from soil. A series of reduction steps converts selenate to selenide / hydrogen selenide and this is assimilated into the seleno-amino acids selenocysteine and selenomethionine [PMID 19309459]. In Se accumulator plants, these seleno-amino acids may be modified to create organic seleno-compounds for storage. Seasonal weeds like Silene gallica and Avena sterilis ludoviciana along with perennial weeds like Cirsium arvense employ this strategy and accumulate high amounts of Se0 [PMID 19800657]. Se accumulation can help to protect plants against attacks by prairie dogs, insects, and fungi (see refs in [PMID 21628258]). Other plants, like Arabidopsis thaliana col generate seleno-compounds as well, but rather than storing them, they transform them into less toxic volatile compounds such as dimethyl diselenide (DMDSe) that can then be released from the plants [PMID 10759525]. This process is also called phytovolatilization [PMID 19656903]. While these strategies directly benefit the plants that employ them, they can also be put to use for the phytoremediation of seleniferous soils that contain dangerously high amounts of Se0. Numerous insights into endogenous seleno-compound metabolism in plants have been gained through efforts to engineer plants that show improved selenium phytoremediation abilities [PMID 15005814, 19800657, 19893365, 17445958, 10759525]. About this pathway To reduce the risk of misincorporating selenocysteine into proteins, this compound can be methylated to form the non-coding seleno-amino acid selenomethylselenocysteine. Some Se hyperaccumulating plants may contain very high levels of this compound. In addition Se-non-accumulators and accumulators may also further metabolize selenomethylselenocysteine to produce the volatile dimethyl diselenide. For example, this compound, and not dimethyl selenide appears to be the only seleno-volatile compound produced by the hyperaccumulator Astragalus bisulcatus whereas both are made by Brassica juncea [PMID 14671009]. The exact steps involved in this pathway have not been elucidated. It is possible that a series of reactions involving first a selenium methylselenocysteine selenoxide intermediate and then a methaneseleniol intermediate are required, similar to the enzymatic steps observed for dimethyldisulfide biosynthesis [PMID 16307305]. It is also possible that some of the selenocysteine can be shunted toward dimethyl selenide production if enzymes such as the bacterial thiopurine methyltransferase are found to occur in plants [PMID 12003960, 16307305]. Selenocysteine may also be used to form L-γ-glutamyl-Se-methylselenocysteine as this compound has been seen to accumulate in Arabidopsis over-expressing a selenocysteine methyltransferase enzyme and natively, in the hyperaccumulator Astragalus bisulcatus [PMID 5370015, 16307305].

Reaction steps:
1. L-selenocysteine + S-adenosyl-L-methionine => Se-methyl-L-selenocysteine + S-adenosyl-L-homocysteine + H+ (EC 2.1.1.280; RXN-11061)
   enzyme: selenocysteine methyltransferase, encoded by Manes.05G078500, Manes.06G068700, Manes.01G205100, Manes.14G102300
2. Se-methyl-L-selenocysteine + H2O => methaneselenol + pyruvate + ammonium (EC 4.4.1.11; RXN-11063)
   no enzyme is linked to this step in the database

Genes (4): Manes.05G078500, Manes.06G068700, Manes.01G205100, Manes.14G102300
